One subsystem of AGORA2 Coprobacillus sp 8 2 54BFAA, a genome-scale metabolic model of Coprobacillus sp 8 2 54BFAA, version 2.01: 16 reactions and 11 genes.

1. L-aspartate oxidase, EC 1.4.3.16
   L-aspartate + H2O + O2 → Hydrogen peroxide + Ammonium + Oxaloacetate  (cytosol)
   Genes: HMPREF0978_RS17560

2. L-aspartate oxidase, EC 1.4.3.16
   L-aspartate + Fumarate → H+ + Iminoaspartate + Succinate  (cytosol)

3. quinolinate synthase, EC 4.1.99.-
   Dihydroxyacetone phosphate + Iminoaspartate → 2 H2O + phosphate + quinolinate(2-)  (cytosol)
   Genes: HMPREF0978_RS17565

4. Nicotinate-Nucleotide Diphosphorylase (Carboxylating), EC 2.4.2.19
   2 H+ + 5-Phospho-alpha-D-ribose 1-diphosphate + quinolinate(2-) → CO2 + Nicotinate D-ribonucleotide + Diphosphate  (cytosol)
   Genes: HMPREF0978_RS17555

5. Nicotinate-Nucleotide Adenylyltransferase, EC 2.7.7.1, 2.7.7.18
   ATP + H+ + Nicotinate D-ribonucleotide → Deamino-NAD+ + Diphosphate  (cytosol)
   Genes: HMPREF0978_RS06595

6. NAD synthase (nh3), EC 6.3.1.5, 6.3.5.1
   ATP + Deamino-NAD+ + Ammonium → AMP + H+ + NAD+ + Diphosphate  (cytosol)
   Genes: HMPREF0978_RS02390

7. NAD Synthase (Glutamine-Hydrolysing), EC 6.3.5.1
   ATP + Deamino-NAD+ + L-glutamine + H2O → AMP + L-glutamate + H+ + NAD+ + Diphosphate  (cytosol)
   Genes: HMPREF0978_RS02390

8. Nicotinate-nucleotide dimethylbenzimidazole phosphoribosyltransferase, EC 2.4.2.21
   5,6-Dimethylbenzimidazole + Nicotinate D-ribonucleotide → N1-(5-Phospho-alpha-D-ribosyl)-5,6-dimethylbenzimidazole + H+ + Nicotinate  (cytosol)

9. NAPRTase, EC 2.4.2.11
   H+ + Nicotinate + 5-Phospho-alpha-D-ribose 1-diphosphate → Nicotinate D-ribonucleotide + Diphosphate  (cytosol)
   Genes: HMPREF0978_RS04770

10. nucleotide phosphatase, EC 2.4.2.1
   H+ + Nicotinate + alpha-D-Ribose 1-phosphate ⇌ Nicotinate D-ribonucleoside + phosphate  (cytosol)
   Genes: HMPREF0978_RS01450 or HMPREF0978_RS10885

11. L-aspartate oxidase, EC 1.4.3.16
   L-aspartate + O2 → Hydrogen peroxide + H+ + Iminoaspartate  (cytosol)
   Genes: HMPREF0978_RS17560

12. NAD Kinase, EC 2.7.1.23
   ATP + NAD+ → ADP + H+ + NADP+  (cytosol)
   Genes: HMPREF0978_RS09490

13. NAD kinase (dTTP), EC 2.7.1.23
   dTTP + NAD+ → dTDP + H+ + NADP+  (cytosol)
   Genes: HMPREF0978_RS09490

14. NADH peroxidase
   Hydrogen peroxide + H+ + NADH → 2 H2O + NAD+  (cytosol)
   Genes: HMPREF0978_RS02830

15. Purine-Nucleoside Phosphorylase, EC 2.4.2.-, 2.4.2.1
   phosphate + N-Ribosylnicotinamide ⇌ H+ + Nicotinamide + alpha-D-Ribose 1-phosphate  (cytosol)
   Genes: HMPREF0978_RS10885 or HMPREF0978_RS01450

16. nicotinamidase, EC 3.5.1.19
   H2O + Nicotinamide → Nicotinate + Ammonium  (cytosol)
   Genes: HMPREF0978_RS06395

Genes: HMPREF0978_RS17560, HMPREF0978_RS09490, HMPREF0978_RS02390, HMPREF0978_RS04770, HMPREF0978_RS06395, HMPREF0978_RS06595, HMPREF0978_RS17555, HMPREF0978_RS01450, HMPREF0978_RS10885, HMPREF0978_RS02830, HMPREF0978_RS17565

Subsystem: NAD metabolism